Organism: Olivibacter domesticus. Proteins placed by automatic annotation (unreviewed entries).

Sub-pathway: iminoaspartate from L-aspartate (oxidase route)
Step 1 of 1: L-aspartate oxidase (EC 1.4.3.16). Genes: SAMN05661044_03094 (A0A1H7S7H6)
  L-aspartate + O2 = iminosuccinate + H2O2 [RHEA:25876]

Sub-pathway: nicotinate D-ribonucleotide from nicotinate
Step 1 of 1: nicotinate phosphoribosyltransferase (EC 6.3.4.21). Genes: pncB (SAMN05661044_02311, A0A1H7PPC7)
  5-phospho-alpha-D-ribose 1-diphosphate + nicotinate + ATP + H2O = nicotinate beta-D-ribonucleotide + ADP + phosphate + diphosphate [RHEA:36163]

Sub-pathway: quinolinate from iminoaspartate
Step 1 of 1: quinolinate synthase (EC 2.5.1.72). Genes: nadA (SAMN05661044_03095, A0A1H7S9J6)
  iminosuccinate + dihydroxyacetone phosphate = quinolinate + phosphate + 2 H2O + H(+) [RHEA:25888]

Sub-pathway: nicotinate D-ribonucleotide from quinolinate
Step 1 of 1: nicotinate-nucleotide diphosphorylase (carboxylating) (EC 2.4.2.19). Genes: SAMN05661044_01632 (A0A1H7LCZ4)
  nicotinate beta-D-ribonucleotide + CO2 + diphosphate = quinolinate + 5-phospho-alpha-D-ribose 1-diphosphate + 2 H(+) [RHEA:12733]

Sub-pathway: deamido-NAD(+) from nicotinate D-ribonucleotide
Step 1 of 1: nicotinate-nucleotide adenylyltransferase (EC 2.7.7.18). Genes: nadD (SAMN05661044_04295, A0A1H7VQM1)
  nicotinate beta-D-ribonucleotide + ATP + H(+) = deamido-NAD(+) + diphosphate [RHEA:22860]

Sub-pathway: NAD(+) from deamido-NAD(+) (L-Gln route)
Step 1 of 1: NAD(+) synthase (glutamine-hydrolyzing) (EC 6.3.5.1). Genes: nadE (SAMN05661044_04813, A0A1H7XCT4)
  deamido-NAD(+) + L-glutamine + ATP + H2O = L-glutamate + AMP + diphosphate + NAD(+) + H(+) [RHEA:24384]

Pathway: NAD(+) biosynthesis (cofactor biosynthesis) in Olivibacter domesticus.
